Organism: Rickettsia africae ESF-5. Proteins placed by automatic annotation (unreviewed entries).

Member: UDP-N-acetylmuramate dehydrogenase (EC 1.3.1.98). Genes: murB (RAF_ORF0309, C3PMU5)
  UDP-N-acetyl-alpha-D-muramate + NADP(+) = UDP-N-acetyl-3-O-(1-carboxyvinyl)-alpha-D-glucosamine + NADPH + H(+) [RHEA:12248]
Member: UDP-N-acetylmuramoyl-L-alanine--D-glutamate ligase (EC 6.3.2.9). Genes: murD (RAF_ORF0522, C3PND3)
  UDP-N-acetyl-alpha-D-muramoyl-L-alanine + D-glutamate + ATP = UDP-N-acetyl-alpha-D-muramoyl-L-alanyl-D-glutamate + ADP + phosphate + H(+) [RHEA:16429]
Member: UDP-N-acetylmuramoyl-L-alanyl-D-glutamate--2,6-diaminopimelate ligase (EC 6.3.2.13). Genes: murE (RAF_ORF0827, C3PP37)
  UDP-N-acetyl-alpha-D-muramoyl-L-alanyl-D-glutamate + meso-2,6-diaminopimelate + ATP = UDP-N-acetyl-alpha-D-muramoyl-L-alanyl-gamma-D-glutamyl-meso-2,6-diaminopimelate + ADP + phosphate + H(+) [RHEA:23676]
Member: peptidoglycan glycosyltransferase (EC 2.4.99.28). Genes: mrcA (RAF_ORF1136, C3PLT7), pbpC (RAF_ORF0237, C3PMN7), rodA (RAF_ORF0351, C3PMX8)
  [GlcNAc-(1->4)-Mur2Ac(oyl-L-Ala-gamma-D-Glu-L-Lys-D-Ala-D-Ala)](n)-di-trans,octa-cis-undecaprenyl diphosphate + beta-D-GlcNAc-(1->4)-Mur2Ac(oyl-L-Ala-gamma-D-Glu-L-Lys-D-Ala-D-Ala)-di-trans,octa-cis-undecaprenyl diphosphate = [GlcNAc-(1->4)-Mur2Ac(oyl-L-Ala-gamma-D-Glu-L-Lys-D-Ala-D-Ala)](n+1)-di-trans,octa-cis-undecaprenyl diphosphate + di-trans,octa-cis-undecaprenyl diphosphate + H(+) [RHEA:23708]
Member: UDP-N-acetylmuramoyl-tripeptide--D-alanyl-D-alanine ligase (EC 6.3.2.10). Genes: murF (RAF_ORF0826, C3PP36)
  D-alanyl-D-alanine + UDP-N-acetyl-alpha-D-muramoyl-L-alanyl-gamma-D-glutamyl-meso-2,6-diaminopimelate + ATP = UDP-N-acetyl-alpha-D-muramoyl-L-alanyl-gamma-D-glutamyl-meso-2,6-diaminopimeloyl-D-alanyl-D-alanine + ADP + phosphate + H(+) [RHEA:28374]
Other members. Genes: mviN (RAF_ORF0815, C3PP27)

Pathway: peptidoglycan biosynthesis (cell wall biogenesis) in Rickettsia africae ESF-5.
